# Taurine and hypotaurine metabolism - Erwinia pyri
KEGG pathway epi00430
Organism: Erwinia pyri (Prokaryotes > Bacteria > Enterobacteria > Erwinia)
The steps and any description are KEGG's general ones. This genome's genes are matched to them by orthology.
Class: Metabolism > Metabolism of other amino acids

## Phosphate acetyltransferase-acetate kinase pathway, acetyl-CoA => acetate (module M00579, complete in this genome)
1) Acetyl-CoA <=> Acetyl phosphate. Acetyl-CoA + Orthophosphate <=> CoA + Acetyl phosphate (R00230, EC 2.3.1.8). Catalysed by phosphate acetyltransferase: pta (Q3V30_06645).
2) Acetyl phosphate <=> Acetate. ATP + Acetate <=> ADP + Acetyl phosphate (R00315, EC 2.7.2.1). Catalysed by acetate kinase: ackA (Q3V30_06650).

## Further reactions
Taurine => 5-L-Glutamyl-taurine. (5-L-Glutamyl)-peptide + Taurine <=> Peptide + 5-L-Glutamyl-taurine (R01687, EC 2.3.2.2). Catalysed by gamma-glutamyltranspeptidase / glutathione hydrolase: Q3V30_00230, ggt (Q3V30_01570).
Taurine => Aminoacetaldehyde + Sulfite. Taurine + 2-Oxoglutarate + Oxygen <=> Sulfite + Aminoacetaldehyde + Succinate + CO2 (R05320, EC 1.14.11.17). Catalysed by taurine dioxygenase: tauD (Q3V30_01910).

## Modules complete in this genome
Phosphate acetyltransferase-acetate kinase pathway, acetyl-CoA => acetate (M00579)
